Trehalose biosynthesis in Streptomyces hoynatensis

Class: Glycan biosynthesis. Proteins placed by automatic annotation (unreviewed entries).

Member: trehalose-phosphatase (EC 3.1.3.12). Genes: otsB (D7294_14965, A0A3A9Z191)
  alpha,alpha-trehalose 6-phosphate + H2O = alpha,alpha-trehalose + phosphate [RHEA:23420]
